A KEGG organism pathway
Organism: Plesiomonas shigelloides (Prokaryotes > Bacteria > Enterobacteria > Plesiomonas)
Projected from a reference pathway through KEGG orthologs, so not all of it need apply to this organism.
Only part of this genome's gene assignments is listed here.

Reactions:
* UDP-glucose <=> UDP-glucuronate. UDP-glucose + H2O + 2 NAD+ <=> UDP-glucuronate + 2 NADH + 2 H+ (R00286, EC 1.1.1.22). Catalysed by UDPglucose 6-dehydrogenase: tuaD_2 (SAMEA2665130_2083).
* D-Glucose 1-phosphate => UDP-glucose. UTP + D-Glucose 1-phosphate <=> Diphosphate + UDP-glucose (R00289, EC 2.7.7.9). Catalysed by UTP--glucose-1-phosphate uridylyltransferase: galU (SAMEA2665130_2085).
* D-Ribulose 5-phosphate <=> D-Xylulose 5-phosphate (R01529, EC 5.1.3.1). Catalysed by ribulose-phosphate 3-epimerase: rpe (SAMEA2665130_0225).
* D-Arabinose <=> D-Ribulose (R01577, EC 5.3.1.3). Catalysed by L-fucose/D-arabinose isomerase: fucI (SAMEA2665130_0773).
* D-Ribulose => D-Ribulose 1-phosphate. ATP + D-Ribulose <=> ADP + D-Ribulose 1-phosphate (R12695, EC 2.7.1.51). Catalysed by L-fuculokinase: fucK (SAMEA2665130_0774).
* D-Ribulose 1-phosphate <=> Glycerone phosphate + Glycolaldehyde (R12696, EC 4.1.2.17). Catalysed by L-fuculose-phosphate aldolase: fucA (SAMEA2665130_0771).

The pathway described above: Pentose and glucuronate interconversions - Plesiomonas shigelloides
KEGG pathway pshi00040
Class: Metabolism > Carbohydrate metabolism
